Anencephaly 1
Mus musculus, Rat Genome Database disease ontology annotations

Characterized by the absence of cranial vault and brain tissues in the fetus. Caused by homozygous mutation in the TRIM36 gene on chromosome 5q22. (OMIM)

Identifier: DOID:9009020
Synonyms: ANPH1; TRIM36-RELATED CONDITION
Parent terms: is a anencephaly
Evidence codes: ISO sequence orthology

Genes annotated directly (1):
- Trim36 (tripartite motif-containing 36): ISO from OMIM; ISO from ClinVar PMID:25741868
